A KEGG organism pathway
Organism: Pogona vitticeps (central bearded dragon) (Eukaryotes > Animals > Reptiles > Squamata)
Projected from a reference pathway through KEGG orthologs, so not all of it need apply to this organism.

## Reactions
  L-Tyrosine => L-Tyrosyl-tRNA(Tyr). ATP + L-Tyrosine + tRNA(Tyr) <=> AMP + Diphosphate + L-Tyrosyl-tRNA(Tyr) (R02918, EC 6.1.1.1). Catalysed by tyrosyl-tRNA synthetase: YARS2 (110078257), YARS1 (110082781).
  L-Alanine => L-Alanyl-tRNA. ATP + L-Alanine + tRNA(Ala) <=> AMP + Diphosphate + L-Alanyl-tRNA (R03038, EC 6.1.1.7). Catalysed by alanyl-tRNA synthetase: AARS2 (110074679), AARS1 (110089518).
  L-Arginine => L-Arginyl-tRNA(Arg). ATP + L-Arginine + tRNA(Arg) <=> AMP + Diphosphate + L-Arginyl-tRNA(Arg) (R03646, EC 6.1.1.19). Catalysed by arginyl-tRNA synthetase: RARS1 (110072312), RARS2 (110077419).
  L-Asparagine => L-Asparaginyl-tRNA(Asn). ATP + L-Asparagine + tRNA(Asn) <=> AMP + Diphosphate + L-Asparaginyl-tRNA(Asn) (R03648, EC 6.1.1.22). Catalysed by asparaginyl-tRNA synthetase: NARS1 (110070591), NARS2 (110091478).
  L-Asparaginyl-tRNA(Asn) => L-Aspartyl-tRNA(Asn). L-Asparaginyl-tRNA(Asn) + L-Glutamate + Orthophosphate + ADP <=> L-Aspartyl-tRNA(Asn) + L-Glutamine + ATP + H2O (R04212, EC 6.3.5.6). Catalysed by aspartyl-tRNA(Asn)/glutamyl-tRNA(Gln) amidotransferase subunit A: QRSL1 (110089007); aspartyl-tRNA(Asn)/glutamyl-tRNA(Gln) amidotransferase subunit B: GATB (110072759); aspartyl-tRNA(Asn)/glutamyl-tRNA(Gln) amidotransferase subunit C: GATC (110081981).
  L-Cysteine => L-Cysteinyl-tRNA(Cys). ATP + L-Cysteine + tRNA(Cys) <=> AMP + Diphosphate + L-Cysteinyl-tRNA(Cys) (R03650, EC 6.1.1.16). Catalysed by cysteinyl-tRNA synthetase: CARS1 (110076533), CARS2 (110079342).
  L-Glutamine => Glutaminyl-tRNA. ATP + L-Glutamine + tRNA(Gln) <=> AMP + Diphosphate + Glutaminyl-tRNA (R03652, EC 6.1.1.18). Catalysed by glutaminyl-tRNA synthetase: QARS1 (110079948).
  Glutaminyl-tRNA => L-Glutamyl-tRNA(Gln). Glutaminyl-tRNA + L-Glutamate + Orthophosphate + ADP <=> L-Glutamyl-tRNA(Gln) + L-Glutamine + ATP + H2O (R03905, EC 6.3.5.7). Catalysed by aspartyl-tRNA(Asn)/glutamyl-tRNA(Gln) amidotransferase subunit A: QRSL1; aspartyl-tRNA(Asn)/glutamyl-tRNA(Gln) amidotransferase subunit B: GATB; aspartyl-tRNA(Asn)/glutamyl-tRNA(Gln) amidotransferase subunit C: GATC.
  Glycine => Glycyl-tRNA(Gly). ATP + Glycine + tRNA(Gly) <=> AMP + Diphosphate + Glycyl-tRNA(Gly) (R03654, EC 6.1.1.14). Catalysed by glycyl-tRNA synthetase: GARS1 (110085832).
  L-Histidine => L-Histidyl-tRNA(His). ATP + L-Histidine + tRNA(His) <=> AMP + Diphosphate + L-Histidyl-tRNA(His) (R03655, EC 6.1.1.21). Catalysed by histidyl-tRNA synthetase: 110082091, HARS1 (110082093).
  L-Isoleucine => L-Isoleucyl-tRNA(Ile). ATP + L-Isoleucine + tRNA(Ile) <=> AMP + Diphosphate + L-Isoleucyl-tRNA(Ile) (R03656, EC 6.1.1.5). Catalysed by isoleucyl-tRNA synthetase: IARS1 (110085964), IARS2 (110087063).
  L-Leucine => L-Leucyl-tRNA. ATP + L-Leucine + tRNA(Leu) <=> AMP + Diphosphate + L-Leucyl-tRNA (R03657, EC 6.1.1.4). Catalysed by leucyl-tRNA synthetase: LARS2 (110069906), LARS1 (110085900).
  L-Lysine => L-Lysyl-tRNA. ATP + L-Lysine + tRNA(Lys) <=> AMP + Diphosphate + L-Lysyl-tRNA (R03658, EC 6.1.1.6). Catalysed by lysyl-tRNA synthetase, class II: KARS1 (110076329).
  L-Methionine => L-Methionyl-tRNA. ATP + L-Methionine + tRNA(Met) <=> AMP + Diphosphate + L-Methionyl-tRNA (R03659, EC 6.1.1.10). Catalysed by methionyl-tRNA synthetase: MARS1 (110070810), MARS2 (110084942).
  L-Phenylalanine => L-Phenylalanyl-tRNA(Phe). ATP + L-Phenylalanine + tRNA(Phe) <=> AMP + Diphosphate + L-Phenylalanyl-tRNA(Phe) (R03660, EC 6.1.1.20). Catalysed by phenylalanyl-tRNA synthetase alpha chain: FARS2 (110077111), FARSA (110077981); phenylalanyl-tRNA synthetase beta chain: FARSB (110079966).
  L-Proline => L-Prolyl-tRNA(Pro). ATP + L-Proline + tRNA(Pro) <=> AMP + Diphosphate + L-Prolyl-tRNA(Pro) (R03661, EC 6.1.1.15). Catalysed by prolyl-tRNA synthetase: PARS2 (110082272); bifunctional glutamyl/prolyl-tRNA synthetase: EPRS1 (110087062).
  L-Serine => L-Seryl-tRNA(Ser). ATP + L-Serine + tRNA(Ser) <=> AMP + Diphosphate + L-Seryl-tRNA(Ser) (R03662, EC 6.1.1.11). Catalysed by seryl-tRNA synthetase: SARS2 (110075777), SARS1 (110085280).
  L-Threonine => L-Threonyl-tRNA(Thr). ATP + L-Threonine + tRNA(Thr) <=> AMP + Diphosphate + L-Threonyl-tRNA(Thr) (R03663, EC 6.1.1.3). Catalysed by threonyl-tRNA synthetase: TARS3 (110074497), TARS2 (110081517), TARS1 (110086292).
  L-Tryptophan => L-Tryptophanyl-tRNA(Trp). ATP + L-Tryptophan + tRNA(Trp) <=> AMP + Diphosphate + L-Tryptophanyl-tRNA(Trp) (R03664, EC 6.1.1.2). Catalysed by tryptophanyl-tRNA synthetase: WARS2 (110076954), WARS1 (110078928).
  L-Valine => L-Valyl-tRNA(Val). ATP + L-Valine + tRNA(Val) <=> AMP + Diphosphate + L-Valyl-tRNA(Val) (R03665, EC 6.1.1.9). Catalysed by valyl-tRNA synthetase: VARS2 (110070654), VARS1 (110091281).
  L-Aspartate => L-Aspartyl-tRNA(Asp). tRNA(Asp) + L-Aspartate + ATP <=> L-Aspartyl-tRNA(Asp) + Diphosphate + AMP (R05577, EC 6.1.1.12). Catalysed by aspartyl-tRNA synthetase: DARS2 (110081647); aspartyl-tRNA synthetase: DARS1 (110071868).
  L-Glutamate => L-Glutamyl-tRNA(Glu). tRNA(Glu) + L-Glutamate + ATP <=> L-Glutamyl-tRNA(Glu) + Diphosphate + AMP (R05578, EC 6.1.1.17). Catalysed by glutamyl-tRNA synthetase: EARS2 (110085045); bifunctional glutamyl/prolyl-tRNA synthetase: EPRS1.
  L-Serine => L-Seryl-tRNA(Sec). ATP + L-Serine + tRNA(Sec) <=> AMP + Diphosphate + L-Seryl-tRNA(Sec) (R08218, EC 6.1.1.11). Catalysed by seryl-tRNA synthetase: SARS2, SARS1.
  L-Seryl-tRNA(Sec) => O-Phosphoseryl-tRNA(Sec). L-Seryl-tRNA(Sec) + ATP <=> O-Phosphoseryl-tRNA(Sec) + ADP (R08223, EC 2.7.1.164). Catalysed by O-phosphoseryl-tRNA(Sec) kinase: PSTK (110087226).
  O-Phosphoseryl-tRNA(Sec) => L-Selenocysteinyl-tRNA(Sec). O-Phosphoseryl-tRNA(Sec) + Selenophosphoric acid + H2O <=> L-Selenocysteinyl-tRNA(Sec) + 2 Orthophosphate (R08224, EC 2.9.1.2). Catalysed by O-phospho-L-seryl-tRNASec:L-selenocysteinyl-tRNA synthase: SEPSECS (110072255).

## Other genes on the map
  trnA (3338367): tRNA Ala [K14218]
  trnD (3338376): tRNA Asp [K14221]
  trnQ (3338364): tRNA Gln [K14223]
  trnM (3338366): tRNA Met [K14230]
  trnP (3338342): tRNA Pro [K14232]
  trnW (3338371): tRNA Trp [K14235]
  trnY (3338356): tRNA Tyr [K14236]

The pathway described above: Aminoacyl-tRNA biosynthesis - Pogona vitticeps (central bearded dragon)
KEGG pathway pvt00970
Class: Genetic Information Processing > Translation
